Organism: Komagataeibacter diospyri. Proteins placed by automatic annotation (unreviewed entries).

Sub-pathway: 4-methyl-5-(2-phosphoethyl)-thiazole from 5-(2-hydroxyethyl)-4-methylthiazole
Step 1 of 1: hydroxyethylthiazole kinase (EC 2.7.1.50). Genes: thiM (MSKU9_0608, A0A4P5NZ55), thiM (MSKU9_3107, A0A4P5P495)
  5-(2-hydroxyethyl)-4-methylthiazole + ATP = 4-methyl-5-(2-phosphooxyethyl)-thiazole + ADP + H(+) [RHEA:24212]

Sub-pathway: thiamine phosphate from 4-amino-2-methyl-5-diphosphomethylpyrimidine and 4-methyl-5-(2-phosphoethyl)-thiazole
Step 1 of 1: thiamine phosphate synthase (EC 2.5.1.3). Genes: thiE (MSKU9_2559, A0A4P5NRS6)
  4-methyl-5-(2-phosphooxyethyl)-thiazole + 4-amino-2-methyl-5-(diphosphooxymethyl)pyrimidine + H(+) = thiamine phosphate + diphosphate [RHEA:22328]
  2-(2-carboxy-4-methylthiazol-5-yl)ethyl phosphate + 4-amino-2-methyl-5-(diphosphooxymethyl)pyrimidine + 2 H(+) = thiamine phosphate + CO2 + diphosphate [RHEA:47848]
  2-[(2R,5Z)-2-carboxy-4-methylthiazol-5(2H)-ylidene]ethyl phosphate + 4-amino-2-methyl-5-(diphosphooxymethyl)pyrimidine + 2 H(+) = thiamine phosphate + CO2 + diphosphate [RHEA:47844]

Sub-pathway: thiamine diphosphate from thiamine phosphate
Step 1 of 1: thiamine-phosphate kinase (EC 2.7.4.16). Genes: thiL (MSKU9_3100, A0A4P5NTL3)
  thiamine phosphate + ATP = thiamine diphosphate + ADP [RHEA:15913]

Not placed at a step:
Member: D-amino-acid oxidase (EC 1.4.3.3). Genes: thiO (MSKU9_0038, A0A4P5NN49)
  a D-alpha-amino acid + O2 + H2O = a 2-oxocarboxylate + H2O2 + NH4(+) [RHEA:21816]
Member: phosphomethylpyrimidine synthase (EC 4.1.99.17). Genes: thiC (MSKU9_2473, A0A4V0WMN9)
  5-amino-1-(5-phospho-beta-D-ribosyl)imidazole + S-adenosyl-L-methionine = 4-amino-2-methyl-5-(phosphooxymethyl)pyrimidine + CO + 5'-deoxyadenosine + formate + L-methionine + 3 H(+) [RHEA:24840]
Member: thiazole synthase (EC 2.8.1.10). Genes: thiG (MSKU9_0040, A0A4P5NK91)
  [ThiS sulfur-carrier protein]-C-terminal-Gly-aminoethanethioate + 2-iminoacetate + 1-deoxy-D-xylulose 5-phosphate = [ThiS sulfur-carrier protein]-C-terminal Gly-Gly + 2-[(2R,5Z)-2-carboxy-4-methylthiazol-5(2H)-ylidene]ethyl phosphate + 2 H2O + H(+) [RHEA:26297]
Member: aminopyrimidine aminohydrolase (EC 3.5.99.2). Genes: MSKU9_2912 (A0A4P5NXW5)
  4-amino-5-aminomethyl-2-methylpyrimidine + H2O = 4-amino-5-hydroxymethyl-2-methylpyrimidine + NH4(+) [RHEA:31799]
  thiamine + H2O = 5-(2-hydroxyethyl)-4-methylthiazole + 4-amino-5-hydroxymethyl-2-methylpyrimidine + H(+) [RHEA:17509]
Other members. Genes: MSKU9_1800 (A0A4P5NQB8)

Pathway: thiamine diphosphate biosynthesis (cofactor biosynthesis) in Komagataeibacter diospyri.
